Organism: Olea europaea
Source: MapMan bin assignment (PLAZA 5.0)

Genes assigned to this bin (1):
- Oeu009902.1

MapMan bin: Cell cycle organisation > mitosis and meiosis > meiotic recombination > meiotic double strand break processing > MRE11-RAD50-NBS1 (MRN) complex > component MRE11
Identifier: 13.3.5.3.1.1
Parent bin: Cell cycle organisation > mitosis and meiosis > meiotic recombination > meiotic double strand break processing > MRE11-RAD50-NBS1 (MRN) complex
